Valine, leucine and isoleucine degradation - Amycolatopsis nalaikhensis
KEGG pathway anw00280
Organism: Amycolatopsis nalaikhensis (Prokaryotes > Bacteria > Actinomycetota > Amycolatopsis)
Projected from a reference pathway through KEGG orthologs, so not all of it need apply to this organism.
Only part of this genome's gene assignments is listed here.
Class: Metabolism > Amino acid metabolism

[Reactions]
- 4-Methyl-2-oxopentanoate + Thiamin diphosphate => 3-Methyl-1-hydroxybutyl-ThPP. 4-Methyl-2-oxopentanoate + Thiamin diphosphate <=> 3-Methyl-1-hydroxybutyl-ThPP + CO2 (R07601, EC 1.2.4.4). Catalysed by 2-oxoisovalerate dehydrogenase E1 component subunit alpha: pdhA (QP939_14390), pdhA (QP939_14985); 2-oxoisovalerate dehydrogenase E1 component subunit beta: QP939_25050.
- 3-Methyl-1-hydroxybutyl-ThPP + Enzyme N6-(lipoyl)lysine <=> [Dihydrolipoyllysine-residue (2-methylpropanoyl)transferase] S-(3-methylbutanoyl)dihydrolipoyllysine + Thiamin diphosphate (R07602, EC 1.2.4.4). Catalysed by 2-oxoisovalerate dehydrogenase E1 component subunit alpha: pdhA; 2-oxoisovalerate dehydrogenase E1 component subunit beta: QP939_25050.
- [Dihydrolipoyllysine-residue (2-methylpropanoyl)transferase] S-(3-methylbutanoyl)dihydrolipoyllysine => 3-Methylbutanoyl-CoA + Enzyme N6-(dihydrolipoyl)lysine. 3-Methylbutanoyl-CoA + Enzyme N6-(dihydrolipoyl)lysine <=> CoA + [Dihydrolipoyllysine-residue (2-methylpropanoyl)transferase] S-(3-methylbutanoyl)dihydrolipoyllysine (R04097, EC 2.3.1.168). Catalysed by 2-oxoisovalerate dehydrogenase E2 component (dihydrolipoyl transacylase): QP939_25055.
- Enzyme N6-(dihydrolipoyl)lysine => Enzyme N6-(lipoyl)lysine. Enzyme N6-(dihydrolipoyl)lysine + NAD+ <=> Enzyme N6-(lipoyl)lysine + NADH + H+ (R07618, EC 1.8.1.4). Catalysed by dihydrolipoyl dehydrogenase: lpdA (QP939_27415), lpdA (QP939_51665).
- 3-Methylbutanoyl-CoA => 3-Methylcrotonyl-CoA. 3-Methylbutanoyl-CoA + FAD <=> 3-Methylcrotonyl-CoA + FADH2 (R04095, EC 1.3.8.7). Catalysed by acyl-CoA dehydrogenase: QP939_20770, QP939_23095.
- (S)-Methylmalonyl-CoA <=> (R)-Methylmalonyl-CoA. (R)-Methylmalonyl-CoA <=> (S)-Methylmalonyl-CoA (R02765, EC 5.1.99.1). Catalysed by methylmalonyl-CoA/ethylmalonyl-CoA epimerase: mce (QP939_03015).
- 3-Methyl-2-oxobutanoic acid + Thiamin diphosphate => 2-Methyl-1-hydroxypropyl-ThPP. 3-Methyl-2-oxobutanoic acid + Thiamin diphosphate <=> 2-Methyl-1-hydroxypropyl-ThPP + CO2 (R07599, EC 1.2.4.4). Catalysed by 2-oxoisovalerate dehydrogenase E1 component subunit alpha: pdhA; 2-oxoisovalerate dehydrogenase E1 component subunit beta: QP939_25050.
- 2-Methyl-1-hydroxypropyl-ThPP + Enzyme N6-(lipoyl)lysine <=> [Dihydrolipoyllysine-residue (2-methylpropanoyl)transferase] S-(2-methylpropanoyl)dihydrolipoyllysine + Thiamin diphosphate (R07600, EC 1.2.4.4). Catalysed by 2-oxoisovalerate dehydrogenase E1 component subunit alpha: pdhA; 2-oxoisovalerate dehydrogenase E1 component subunit beta: QP939_25050.
- (S)-3-Methyl-2-oxopentanoic acid + Thiamin diphosphate => 2-Methyl-1-hydroxybutyl-ThPP. (S)-3-Methyl-2-oxopentanoic acid + Thiamin diphosphate <=> 2-Methyl-1-hydroxybutyl-ThPP + CO2 (R07603, EC 1.2.4.4). Catalysed by 2-oxoisovalerate dehydrogenase E1 component subunit alpha: pdhA; 2-oxoisovalerate dehydrogenase E1 component subunit beta: QP939_25050.
- Enzyme N6-(lipoyl)lysine + 2-Methyl-1-hydroxybutyl-ThPP => [Dihydrolipoyllysine-residue (2-methylpropanoyl)transferase] S-(2-methylbutanoyl)dihydrolipoyllysine + Thiamin diphosphate. 2-Methyl-1-hydroxybutyl-ThPP + Enzyme N6-(lipoyl)lysine <=> [Dihydrolipoyllysine-residue (2-methylpropanoyl)transferase] S-(2-methylbutanoyl)dihydrolipoyllysine + Thiamin diphosphate (R07604, EC 1.2.4.4). Catalysed by 2-oxoisovalerate dehydrogenase E1 component subunit alpha: pdhA; 2-oxoisovalerate dehydrogenase E1 component subunit beta: QP939_25050.
- [Dihydrolipoyllysine-residue (2-methylpropanoyl)transferase] S-(2-methylbutanoyl)dihydrolipoyllysine => (S)-2-Methylbutanoyl-CoA + Enzyme N6-(dihydrolipoyl)lysine. (S)-2-Methylbutanoyl-CoA + Enzyme N6-(dihydrolipoyl)lysine <=> CoA + [Dihydrolipoyllysine-residue (2-methylpropanoyl)transferase] S-(2-methylbutanoyl)dihydrolipoyllysine (R03174, EC 2.3.1.168). Catalysed by 2-oxoisovalerate dehydrogenase E2 component (dihydrolipoyl transacylase): QP939_25055.
- (S)-2-Methylbutanoyl-CoA => 2-Methylbut-2-enoyl-CoA. (S)-2-Methylbutanoyl-CoA + Acceptor <=> 2-Methylbut-2-enoyl-CoA + Reduced acceptor (R03172, EC 1.3.8.7). Catalysed by acyl-CoA dehydrogenase: QP939_20770, QP939_23095.
- 2-Methylbut-2-enoyl-CoA => (2S,3S)-3-Hydroxy-2-methylbutanoyl-CoA. (2S,3S)-3-Hydroxy-2-methylbutanoyl-CoA <=> 2-Methylbut-2-enoyl-CoA + H2O (R04204, EC 4.2.1.17). Catalysed by 3-hydroxyacyl-CoA dehydrogenase / enoyl-CoA hydratase / 3-hydroxybutyryl-CoA epimerase: QP939_23170.
- (2S,3S)-3-Hydroxy-2-methylbutanoyl-CoA <=> 2-Methylacetoacetyl-CoA. (2S,3S)-3-Hydroxy-2-methylbutanoyl-CoA + NAD+ <=> 2-Methylacetoacetyl-CoA + NADH + H+ (R04203, EC 1.1.1.35). Catalysed by 3-hydroxyacyl-CoA dehydrogenase / enoyl-CoA hydratase / 3-hydroxybutyryl-CoA epimerase: QP939_23170.
- [Dihydrolipoyllysine-residue (2-methylpropanoyl)transferase] S-(2-methylpropanoyl)dihydrolipoyllysine => 2-Methylpropanoyl-CoA + Enzyme N6-(dihydrolipoyl)lysine. 2-Methylpropanoyl-CoA + Enzyme N6-(dihydrolipoyl)lysine <=> CoA + [Dihydrolipoyllysine-residue (2-methylpropanoyl)transferase] S-(2-methylpropanoyl)dihydrolipoyllysine (R02662, EC 2.3.1.168). Catalysed by 2-oxoisovalerate dehydrogenase E2 component (dihydrolipoyl transacylase): QP939_25055.
- 2-Methylpropanoyl-CoA => 2-Methylprop-2-enoyl-CoA. 2-Methylpropanoyl-CoA + Acceptor <=> 2-Methylprop-2-enoyl-CoA + Reduced acceptor (R02661, EC 1.3.8.7). Catalysed by acyl-CoA dehydrogenase: QP939_20770, QP939_23095.
- 2-Methylprop-2-enoyl-CoA => (S)-3-Hydroxyisobutyryl-CoA. 2-Methylprop-2-enoyl-CoA + H2O <=> (S)-3-Hydroxyisobutyryl-CoA (R04224, EC 4.2.1.17). Catalysed by 3-hydroxyacyl-CoA dehydrogenase / enoyl-CoA hydratase / 3-hydroxybutyryl-CoA epimerase: QP939_23170.
- (S)-Methylmalonate semialdehyde => Methylmalonate. (S)-Methylmalonate semialdehyde + NAD+ + H2O <=> Methylmalonate + NADH + H+ (R03869, EC 1.2.1.3). Catalysed by aldehyde dehydrogenase (NAD+): QP939_08155.
- 3-Methylcrotonyl-CoA <=> 3-Hydroxyisovaleryl-CoA. 3-Hydroxyisovaleryl-CoA <=> 3-Methylcrotonyl-CoA + H2O (R04137, EC 4.2.1.17). Catalysed by 3-hydroxyacyl-CoA dehydrogenase / enoyl-CoA hydratase / 3-hydroxybutyryl-CoA epimerase: QP939_23170.
- L-3-Aminoisobutanoate <=> (S)-Methylmalonate semialdehyde. L-3-Aminoisobutanoate + 2-Oxoglutarate <=> (S)-Methylmalonate semialdehyde + L-Glutamate (R04188, EC 2.6.1.22). Catalysed by 4-aminobutyrate aminotransferase / (S)-3-amino-2-methylpropionate transaminase / 5-aminovalerate transaminase: gabT (QP939_06550).
